Propanoate degradation in Serratia odorifera DSM 4582

Class: Organic acid metabolism. Proteins placed by automatic annotation (unreviewed entries).

Member: aconitate hydratase (EC 4.2.1.3); 2-methylisocitrate dehydratase (EC 4.2.1.99). Genes: acnB (HMPREF0758_2141, D4E1U1)
  citrate = D-threo-isocitrate [RHEA:10336]
  (2S,3R)-3-hydroxybutane-1,2,3-tricarboxylate = 2-methyl-cis-aconitate + H2O [RHEA:17941]
